EMBL GEMs Nocardioides dokdonensis FR1436, a genome-scale metabolic model of Nocardioides dokdonensis FR1436: subsystems with one or two reactions
The model file names no subsystems; reactions are grouped by the subsystem or pathway that their identifiers have in BiGG, VMH, KEGG or MetaCyc, so a group may be only a fragment of its pathway.

Benzoate degradation
1. 3-oxoadipyl-CoA thiolase, EC 2.3.1.174
   CoA + 3-Oxoadipyl-CoA → Acetyl-CoA + Succinyl-CoA  (cytosol)
   Genes: WP_068106270.1 or WP_068112418.1 or WP_068112582.1

Aminosugars metabolism
1. Phosphoacetylglucosamine mutase, EC 5.4.2.3
   N-Acetyl-D-glucosamine 6-phosphate ⇌ N-Acetyl-D-glucosamine 1-phosphate  (cytosol)
   Genes: WP_068108784.1

Nucleotides and nucleic acids
1. Deoxycytidine kinase, EC 2.7.1.145, 2.7.1.213, 2.7.1.74
   ATP + Deoxycytidine → ADP + DCMP + H+  (cytosol)
2. Uricase, EC 1.7.3.3
   2 H2O + O2 + Urate → Allantoin + CO2 + Hydrogen peroxide  (cytosol)

Nucleotides
1. Adenylate kinase (d form)
   DAMP + DATP ⇌ 2 DADP  (cytosol)
   Genes: WP_068105878.1
2. Sulfate adenylyltransferase, EC 2.7.7.4
   ATP + H+ + Sulfate → Adenosine 5'-phosphosulfate + Diphosphate  (cytosol)
   Genes: WP_068108329.1 and WP_084527373.1

Purine synthesis
1. Adenosine kinase
   Adenosine + GTP → AMP + GDP + H+  (cytosol)
   Genes: WP_068114893.1
2. Adenosine kinase
   Adenosine + DGTP → AMP + DGDP + H+  (cytosol)
   Genes: WP_068114893.1

Thiamine metabolism
1. 4 amino 5 hydroxymethyl 2 methylpyrimidine synthetase
   5-amino-1-(5-phospho-D-ribosyl)imidazole + 2 H+ → 4-Amino-5-hydroxymethyl-2-methylpyrimidine + Glycolaldehyde + Phosphate  (cytosol)
   Genes: WP_068108996.1

Coenzymes and prosthetic groups
1. 4 amino 5 hydroxymethyl 2 methylpyrimidine synthetase
   5-amino-1-(5-phospho-D-ribosyl)imidazole + H2O → 4-Amino-5-hydroxymethyl-2-methylpyrimidine + Glycolaldehyde + 0.5 O2 + Phosphate  (cytosol)
   Genes: WP_068108996.1

IMP Biosynthesis
1. Phosphoribosylaminoimidazole carboxylase, EC 4.1.1.21
   5-amino-1-(5-phospho-D-ribosyl)imidazole + CO2 ⇌ 5-amino-1-(5-phospho-D-ribosyl)imidazole-4-carboxylate + H+  (cytosol)
   Genes: (WP_068105180.1 and WP_084526971.1) or (WP_068105252.1 and WP_084526971.1)

Glycerolipid metabolism
1. Alcohol dehydrogenase  glycerol  NADP, EC 1.1.1.72
   D-Glyceraldehyde + H+ + NADPH → Glycerol + NADP+  (cytosol)
   Genes: WP_068107751.1 or WP_068112133.1
2. D-Glyceraldehyde dehydrogenase, EC 1.2.1.3
   D-Glyceraldehyde + H2O + NAD+ → (R)-Glycerate + 2 H+ + NADH  (cytosol)
   Genes: WP_068114121.1

Ubiquinone Biosynthesis
1. S-adenosylmethione:2-demthylmenaquinone methyltransferase (menaquinone 8)
   2-Demethylmenaquinone 8 + S-Adenosyl-L-methionine + H+ → S-Adenosyl-L-homocysteine + Menaquinol 8  (cytosol)
   Genes: WP_068106688.1

Alternate Carbon and Nitrogen source, Amines and Polyamines Metabolism
1. Betaine-aldehyde dehydrogenase, EC 1.2.1.8
   Betaine aldehyde + H2O + NADP+ → Glycine betaine + 2 H+ + NADPH  (cytosol)
   Genes: WP_068105338.1 or WP_068106355.1
2. CHOLINE-SULFATASE-RXN, EC 3.1.6.6
   H2O + Choline sulfate → Choline + H+ + Sulfate  (cytosol)
   Genes: WP_084527659.1

Butanoate metabolism
1. R R  butanediol dehydrogenase, EC 1.1.1.4
   NAD+ + R R 2 3 Butanediol ⇌ H+ + NADH + R Acetoin  (cytosol)
   Genes: WP_068113778.1
2. HCO3 equilibration reaction, EC 4.2.1.1
   CO2 + H2O ⇌ H+ + Bicarbonate  (cytosol)
   Genes: none (spontaneous)

Other Amino Acid Metabolism
1. Choline dehydrogenase, EC 1.1.1.1
   Choline + NAD+ → Betaine aldehyde + H+ + NADH  (cytosol)
   Genes: WP_068108535.1
2. D amino acid oxidase, EC 1.4.3.3
   D-Alanine + H2O + O2 → Hydrogen peroxide + Ammonium + Pyruvate  (cytosol)
   Genes: WP_068114853.1

cyanophycin metabolism
1. Cyanophycinase
   2 H2O + Cyanophycin (multi-Larginyl-poli [L--aspartic acid]) polimer (n+2) → L-Arginine + L-Aspartate + Cyanophycin (multi-Larginyl-poli [L--aspartic acid]) polimer (n)  (cytosol)
   Genes: WP_084527731.1
2. Cyanophycin sinthetase
   L-Arginine + L-Aspartate + 2 ATP + Cyanophycin (multi-Larginyl-poli [L--aspartic acid]) polimer (n) → 2 ADP + 2 H+ + 2 Phosphate + Cyanophycin (multi-Larginyl-poli [L--aspartic acid]) polimer (n+2)  (cytosol)
   Genes: WP_068112230.1

Pyrimidine metabolism
1. DCTP deaminase, EC 3.5.4.13
   CTP + H+ + H2O → Ammonium + UTP  (cytosol)
   Genes: WP_068114395.1

UTP/CTP de novo Synthesis
1. DHORD3, EC 1.3.3.1
   (S)-Dihydroorotate + Menaquinone 6 ⇌ Orotate + Menaquinol 6  (cytosol)
   Genes: WP_068111342.1

Phenylacetyl-CoA pathway
1. 1,2-Dihydroxy-1,2-dihydrophenylacetyl-CoA Hydratase/Isomerase/Ketothiolase complex
   CoA + 2 H2O + 1,2-Dihydroxy-1,2-dihydrophenylacetyl-CoA → (3S)-3-Hydroxyadipyl-CoA + Acetyl-CoA + H+ + H2  (cytosol)
   Genes: WP_068105349.1 and WP_068106270.1 and WP_068109313.1

Riboflavin metabolism
1. GTP cyclohydrolase II
   GTP + 3 H2O → Formate + 2 H+ + Diphosphate + 2 5 Diamino 6 hydroxy 4 5 phosphoribosylamino pyrimidine  (cytosol)
   Genes: WP_068111395.1
2. Diaminohydroxyphosphoribosylaminopyrimidine deaminase
   H+ + H2O + 2 5 Diamino 6 hydroxy 4 5 phosphoribosylamino pyrimidine → 5-Amino-6-(5'-phosphoribosylamino)uracil + Ammonium  (cytosol)
   Genes: WP_068115020.1

Energy Metabolism
1. Menaquinone:FAD oxidoreductase
   FADH2 + Menaquinone 8 → FAD + Menaquinol 8  (cytosol)
   Genes: WP_068107003.1 and WP_068113349.1 and WP_068113351.1
2. NAD:FAD oxidoreductase
   FADH2 + 2 NAD+ + Ferredoxin (reduced form 4:2) ⇌ FAD + 2 NADH + Ferredoxin (oxidized form 4:2)  (cytosol)
   Genes: WP_068113349.1 and WP_068113351.1

Respiratory chain
1. FRDO, EC 1.18.1.2
   NADP+ + Reduced ferredoxin ⇌ H+ + NADPH + Oxidized ferredoxin  (cytosol)
   Genes: WP_068114296.1 and WP_084527105.1
2. LDH D1
   D-Lactate + Menaquinone 6 → Pyruvate + Menaquinol 6  (cytosol)

One carbon pool by folate
1. Glycine cleavage complex, EC 2.1.2.10
   5,6,7,8-Tetrahydrofolate + S Aminomethyldihydrolipoylprotein → 5,10-Methylenetetrahydrofolate + Ammonium + Dihydrolipolprotein  (cytosol)
   Genes: WP_068111021.1

Glyoxylate Metabolism
1. Glycerate kinase, EC 2.7.1.31
   ATP + (R)-Glycerate → 3-Phospho-D-glycerate + ADP + H+  (cytosol)
   Genes: WP_068110430.1
2. OXACOAL, EC 6.2.1.8
   ATP + CoA + Oxalate → AMP + Oxalyl-CoA + Diphosphate  (cytosol)

Glutathione metabolism
1. Glutathione peridoxase, EC 1.11.1.9
   2 Reduced glutathione + Hydrogen peroxide → Oxidized glutathione + 2 H2O  (cytosol)
   Genes: WP_068107574.1 or WP_068107619.1

Putative Transporters
1. 3-hydroxycinnamic acid transport via proton symport, reversible
   3-hydroxycinnamic acid [extracellular space] + H+ [extracellular space] ⇌ 3-hydroxycinnamic acid [cytosol] + H+ [cytosol]
2. 3-(3-hydroxyphenyl)propionate transport via proton symport, reversible
   3-(3-hydroxy-phenyl)propionate [extracellular space] + H+ [extracellular space] ⇌ 3-(3-hydroxy-phenyl)propionate [cytosol] + H+ [cytosol]

Terpenoid backbone biosynthesis
1. Hydroxymethylglutaryl-CoA lyase, EC 4.1.3.4
   Hydroxymethylglutaryl CoA → Acetoacetate + Acetyl-CoA  (cytosol)
   Genes: WP_068114502.1

Starch and sucrose metabolism
1. Alpha glucosidase, EC 3.2.1.20
   H2O + Maltose → 2 D-Glucose  (cytosol)
   Genes: WP_068106452.1
2. Maltose phosphorylase, EC 2.4.1.8
   Maltose + Phosphate → D-Glucose + Beta D Glucose 1 phosphate  (cytosol)
   Genes: WP_068114805.1

Polyprenyl Metabolism
1. 2C-methyl-D-erythritol 2,4 cyclodiphosphate dehydratase
   2-C-methyl-D-erythritol 2,4-cyclodiphosphate + H+ → 1-hydroxy-2-methyl-2-(E)-butenyl 4-diphosphate + H2O  (cytosol)
   Genes: WP_068110334.1

Inositol phosphate metabolism
1. Myo Inositol 1 phosphate synthase, EC 5.5.1.4
   D-Glucose 6-phosphate → 1D-myo-Inositol 1-phosphate  (cytosol)
   Genes: WP_068107458.1

1 2 Propanediol Catabolism
1. Methylmalonate-semialdehyde dehydrogenase (propanol), EC 1.2.1.87
   CoA + NAD+ + Propanal ⇌ H+ + NADH + Propanoyl-CoA  (cytosol)
   Genes: WP_068107726.1

Inositol Metabolism
1. Methylmalonate-semialdehyde dehydrogenase (malonic semialdehyde), EC 1.2.1.27
   CoA + Malonate semialdehyde + NAD+ → Acetyl-CoA + CO2 + NADH  (cytosol)
   Genes: WP_068107726.1

Sugar Metabolism
1. MOTS
   Maltoheptaose → Maltooligosyltrehalose  (cytosol)
   Genes: WP_068107828.1
2. MOTH
   H2O + Maltooligosyltrehalose → Maltopentaose + Trehalose  (cytosol)
   Genes: WP_068107826.1

NAD Metabolism
1. Nicotinate-mononucleotide adenylyltransferase, EC 6.3.5.1
   ATP + Deamino-NAD+ + L-Glutamine + H2O → AMP + L-Glutamate + H+ + NAD+ + Diphosphate  (cytosol)
   Genes: WP_068110753.1
2. Nicotinamide ribonucleotide phosphohydrolase, EC 3.1.3.5
   H2O + NMN → Phosphate + N Ribosylnicotinamide C11H15N2O5  (cytosol)

Nicotinate and nicotinamide metabolism
1. NAPRTase, EC 2.4.2.11
   H+ + Nicotinate + 5-Phospho-alpha-D-ribose 1-diphosphate → Nicotinate D-ribonucleotide + Diphosphate  (cytosol)
   Genes: WP_068114776.1

Purine metabolism
1. Nucleoside diphosphate kinase  ATPIDP, EC 2.7.4.6
   ATP + IDP → ADP + ITP  (cytosol)
   Genes: WP_068109835.1

Other
1. Ammomnium proton dissociation
   H+ + Ammonia ⇌ Ammonium  (cytosol)
   Genes: none (spontaneous)

Biomass and maintenance functions
1. Nucleoside-triphosphatase (ATP), EC 3.6.4.9
   ATP + H2O → ADP + H+ + Phosphate  (cytosol)
   Genes: WP_068106948.1 or WP_068112091.1 or WP_068113568.1
2. ATP maintenance requirement, EC 3.6.1.15, 3.6.1.3, 3.6.1.5
   ATP + H2O → ADP + H+ + Phosphate  (cytosol)
   Genes: none (spontaneous)

Photorespiration/Glyoxylate Degredation
1. Oxalate decarboxylase, EC 4.1.1.2
   H+ + Oxalate → CO2 + Formate  (cytosol)

Folate biosynthesis
1. PABB, EC 2.6.1.85
   Chorismate + Ammonium → 4-amino-4-deoxychorismate + H2O  (cytosol)
   Genes: WP_068107149.1

Gluconeogenesis
1. Pyruvate dehydrogenase (lipoamide), EC 1.2.4.1
   H+ + Pyruvate + Lipoamide → CO2 + S-Acetyldihydrolipoamide  (cytosol)
   Genes: WP_068105318.1 or (WP_068107122.1 and WP_084528010.1)
2. Pyruvate dehydrogenase (dihydrolipoamide) reversible, EC 2.3.1.12
   CoA + S-Acetyldihydrolipoamide ⇌ Acetyl-CoA + Dihydrolipoamide  (cytosol)

Phenylalanine metabolism
1. Phenylacetyl-CoA oxygenase/reductase
   H2 + O2 + Phenylacetyl-CoA → 1,2-Dihydroxy-1,2-dihydrophenylacetyl-CoA  (cytosol)
   Genes: WP_068108042.1 and WP_068108044.1 and WP_068108045.1 and WP_068108048.1 and WP_068108050.1

Respiration
1. Polyphosphate kinase
   ATP + Diphosphate → ADP + Inorganic triphosphate  (cytosol)
   Genes: WP_068111124.1 or WP_084527353.1
2. Polyphosphate kinase
   ATP + Phosphate → ADP + Diphosphate  (cytosol)
   Genes: WP_068111124.1

CoA Biosynthesis
1. 4'-Phosphopantothenate:L-cysteine ligase, EC 6.3.2.5
   D-4'-Phosphopantothenate + ATP + L-Cysteine → N-((R)-4-Phosphopantothenoyl)-L-cysteine + AMP + H+ + Diphosphate  (cytosol)
   Genes: WP_068115016.1

Vitamin B6 metabolism
1. Pyridoxine oxidase, EC 1.4.3.5
   O2 + Pyridoxine → Hydrogen peroxide + Pyridoxal  (cytosol)
   Genes: WP_084527992.1

Pyridoxine Metabolism
1. Pyridoxal oxidase, EC 1.4.3.5
   2 Hydrogen peroxide + Pyridoxamine → 2 H2O + Ammonium + 0.5 O2 + Pyridoxal  (cytosol)
   Genes: WP_084527992.1

Alternate Carbon source
1. Raffinose hydrolase, EC 3.2.1.26
   H2O + Raffinose → D-Fructose + Melibiose  (periplasm)

Fructose and mannose metabolism
1. D sorbitol dehydrogenase  D fructose producing, EC 1.1.1.15
   NAD+ + D-Sorbitol → D-Fructose + H+ + NADH  (cytosol)
   Genes: WP_068112978.1 or WP_068113778.1

Secondary transporters
1. D sorbitol transport in via proton symport
   H+ [extracellular space] + D-Sorbitol [extracellular space] → H+ [cytosol] + D-Sorbitol [cytosol]

Cofactor Metabolism
1. SHCHCS
   Isochorismate + Succinic semialdehyde → 2-Succinyl-6-hydroxy-2,4-cyclohexadiene-1-carboxylate + Pyruvate  (cytosol)
   Genes: WP_084527110.1
2. SHCHF2
   Fe2+ + Sirohydrochlorin 2 → 2 H+ + Siroheme  (cytosol)
   Genes: WP_084527726.1

Oxidoreduction of electron transfer metabolites
1. Succinyl-coA reductase (NADPH), EC 1.2.1.76
   H+ + NADPH + Succinyl-CoA ⇌ CoA + NADP+ + Succinic semialdehyde  (cytosol)
   Genes: WP_068107305.1

Cofactor and Prosthetic Group Metabolism
1. Hydrogen peroxide reductase (thioredoxin), EC 1.11.1.16
   Hydrogen peroxide + Reduced thioredoxin → 2 H2O + Oxidized thioredoxin  (cytosol)
   Genes: WP_068107619.1 or (WP_068107477.1 and WP_068109660.1) or (WP_068108930.1 and WP_068109660.1) or (WP_068109660.1 and WP_068113694.1)

Tryptophan metabolism
1. Tryptophan transaminase, EC 2.6.1.27
   2-Oxoglutarate + L-Tryptophan ⇌ L-Glutamate + Indolepyruvate  (cytosol)
   Genes: WP_068107481.1 or WP_068107737.1

Aminosugar metabolism
1. UDP-N-acetyl-D-glucosamine 2-epimerase (Hydrolysis), EC 5.1.3.7
   H2O + UDP-N-acetyl-D-glucosamine → N-Acetyl-D-mannosamine + H+ + UDP  (cytosol)
   Genes: WP_068108308.1

Aromatic Compounds Degradation, Toluene Pathway
1. Toluene monooxygenase  pWW0, EC 1.14.13, 1.14.13.
   H+ + NADH + O2 + Toluene → H2O + NAD+ + Benzyl alcohol  (cytosol)